Organism: Bradyrhizobium commune. Proteins placed by automatic annotation (unreviewed entries).

Member: apolipoprotein N-acyltransferase (EC 2.3.1.269). Genes: lnt (IC761_00200, A0A7S9D5V1)
  N-terminal S-1,2-diacyl-sn-glyceryl-L-cysteinyl-[lipoprotein] + a glycerophospholipid = N-acyl-S-1,2-diacyl-sn-glyceryl-L-cysteinyl-[lipoprotein] + a 2-acyl-sn-glycero-3-phospholipid + H(+) [RHEA:48228]

Pathway: lipoprotein biosynthesis (N-acyl transfer) (protein modification) in Bradyrhizobium commune.
